Organism: Klebsiella pneumoniae subsp. ozaenae. Proteins placed by automatic annotation (unreviewed entries).

Other members. Genes: dxs_3 (NCTC5050_06190, A0A378BX83)

Pathway: 1-deoxy-D-xylulose 5-phosphate biosynthesis (metabolic intermediate biosynthesis) in Klebsiella pneumoniae subsp. ozaenae.
